Glycine biosynthesis in Paraplanobispora siamensis

Class: Amino-acid biosynthesis. Proteins placed by automatic annotation (unreviewed entries).

Sub-pathway: glycine from L-serine
Step 1 of 1: glycine hydroxymethyltransferase (EC 2.1.2.1). Genes: glyA_2 (Psi01_13950, A0A8J3SCP7), glyA_1 (Psi01_06790, A0A8J3WH22)
  (6R)-5,10-methylene-5,6,7,8-tetrahydrofolate + glycine + H2O = (6S)-5,6,7,8-tetrahydrofolate + L-serine [RHEA:15481]
